# Flagellar assembly - Staphylococcus xylosus SMQ-121
KEGG pathway sxl02040
Organism: Staphylococcus xylosus SMQ-121 (Prokaryotes > Bacteria > Bacilli > Staphylococcus)
The steps and any description are KEGG's general ones. This genome's genes are matched to them by orthology.
Class: Cellular Processes > Cell motility

[Genes]
* SXYLSMQ121_0258: Cysteine ABC transporter, substrate-binding protein [K02424]
* SXYLSMQ121_0033: RNA polymerase sigma factor RpoD [K03086]
* SXYLSMQ121_1231: RNA polymerase sigma factor RpoD [K03086]
